valencene and 7-epi-α-selinene biosynthesis

Organism: Calotropis gigantea
Source: CgiganteaCyc enzyme list, placed on PMN pathways by enzyme name (computationally predicted pathway/genome database)

Identifier: PWY-6291
Synonyms: valencene and 7-epi-α-selinene biosynthesis
Pathway class: Aroma Compound Biosynthesis; Sesquiterpenoid Biosynthesis
Linked pathways: (2E,6E)-farnesyl diphosphate -> trans, trans-farnesyl diphosphate biosynthesis
Expected taxonomic range: cellular organisms
Expected taxonomic range: cellular organisms
References: PMID 15464152, 19359488

Summary (from the reference record of this pathway):
Citrus-based cosmetic products occupy an important place in fragrance related industrial products. One of the main flavor contributing agents is a sesquiterpene called Valencene and it is easily isolated from valencia organes. It is present in a number of plant species.The biosynthesis of this sesquiterpene is facilitated by occurance of the valencene synthase [PMID 15464152]. Valencene has been isolated from fungi also. In grapes anthers have been found to be the floral structures that produce high amounts of sesquiterpens, indicative of their role for pollination via the volatiles of floral scent [PMID 19359488]. This happens during teh prebloom period differeing significantly from flower scent volatiles that are produced during bloom and mainly attributed to other floral parts such as petals, the localization of the TPS and its products in the pollen is a new way of studying the biology of scent formation and its use in the natural biology of pollinator attractant.

Steps:
1. (2E,6E)-farnesyl diphosphate => valencene + diphosphate (EC 4.2.3.73; RXN-8608)
   enzyme: valencene synthase, encoded by CAL_G006980, CAL_G012128, CAL_G016344
2. (2E,6E)-farnesyl diphosphate => 7-epi-α-selinene + diphosphate (EC 4.2.3.86; RXN-8609)
   no enzyme is linked to this step in the database

Genes (3): CAL_G006980, CAL_G012128, CAL_G016344
